Lipoprotein biosynthesis (diacylglyceryl transfer) in Kribbella albertanoniae

Class: Protein modification. Proteins placed by automatic annotation (unreviewed entries).

Member: phosphatidylglycerol--prolipoprotein diacylglyceryl transferase (EC 2.5.1.145). Genes: lgt (E1261_29240, A0A4R4PM35)
  L-cysteinyl-[prolipoprotein] + a 1,2-diacyl-sn-glycero-3-phospho-(1'-sn-glycerol) = an S-1,2-diacyl-sn-glyceryl-L-cysteinyl-[prolipoprotein] + sn-glycerol 1-phosphate + H(+) [RHEA:56712]
